MapMan bin: Cell cycle organisation > cell cycle control > regulation > regulatory kinase (WEE1)
Species: Zea mays
Database: MapMan bin assignment (PLAZA 5.0)
Identifier: 13.1.2.4
Parent bin: Cell cycle organisation > cell cycle control > regulation

Genes assigned to this bin (1):
- LOC541768 (uncharacterized LOC541768)
